MapMan bin: Coenzyme metabolism > FMN/FAD biosynthesis > pyrimidine reductase (PyrR)
Species: Sorghum bicolor
Database: MapMan bin assignment (PLAZA 5.0)
Identifier: 7.10.5
Parent bin: Coenzyme metabolism > FMN/FAD biosynthesis

Genes assigned to this bin (1):
- LOC8056667 (riboflavin biosynthesis protein PYRR, chloroplastic)
